One subsystem of KBase model GCF_000828915.1, a genome-scale metabolic model of Serpentinimonas maccroryi: 3 reactions and 4 genes.
The model file names no subsystems; reactions are grouped by the subsystem or pathway that their identifiers have in BiGG, VMH, KEGG or MetaCyc, so a group may be only a fragment of its pathway.

1. (R)-3-Hydroxybutanoate:NAD+ oxidoreductase, EC 1.1.1.30
   NAD + (R)-3-Hydroxybutanoate <-> NADH + H+ + Acetoacetate  (cytosol)
   Genes: SMCB_RS02080

2. succinyl-CoA:acetoacetate CoA-transferase, EC 2.8.3.5
   Succinyl-CoA + Acetoacetate <-> Succinate + Acetoacetyl-CoA  (cytosol)
   Genes: SMCB_RS02480 or SMCB_RS02475

3. (S)-3-hydroxy-3-methylglutaryl-CoA acetoacetate-lyase (acetyl-CoA-forming), EC 4.1.3.4
   HMG-CoA <-> Acetyl-CoA + Acetoacetate  (cytosol)
   Genes: SMCB_RS09600

Genes: SMCB_RS02480, SMCB_RS02475, SMCB_RS02080, SMCB_RS09600

Subsystem: Synthesis and degradation of ketone bodies